Organism: Ananas comosus
Source: MapMan bin assignment (PLAZA 5.0)

Synthase (1):
Aco005603

Phosphatase (7):
- Aco001192
- Aco002822
- Aco004091
- Aco012065
- Aco014723
- LOC109714724 (probable trehalose-phosphate phosphatase 2)
- LOC109717127 (probable trehalose-phosphate phosphatase 4)

Trehalase (1):
- LOC109713631 (probable trehalase)

MapMan bin: Carbohydrate metabolism > trehalose metabolism
Identifier: 3.3
Parent bin: Carbohydrate metabolism
Child terms with annotated genes: Carbohydrate metabolism > trehalose metabolism > trehalose-6-phosphate synthase (1); Carbohydrate metabolism > trehalose metabolism > trehalose-6-phosphate phosphatase (7); Carbohydrate metabolism > trehalose metabolism > trehalase (1)
